Organism: Glycine max
Source: MapMan bin assignment (MapMan store resource 533)

Genes assigned to this bin (3):
- LOC100808418 (glutathione gamma-glutamylcysteinyltransferase 1)
- PCS1 (homo-phytochelatin synthase)
- LOC100782042 (glutathione gamma-glutamylcysteinyltransferase 3)

MapMan bin: External stimuli response > toxic compounds > arsenic > glutathione-mediated detoxification > phytochelatin synthase (PCS)
Identifier: 26.7.2.3.1
Parent bin: External stimuli response > toxic compounds > arsenic > glutathione-mediated detoxification
